# Phytohormone action > gibberellin > perception and signal transduction

Organism: Zea mays
Source: MapMan bin assignment (PLAZA 5.0)

Phytohormone action > gibberellin > perception and signal transduction > receptor protein (GID1) (1):
LOC103630348

Phytohormone action > gibberellin > perception and signal transduction > signal transducer (DELLA) (4):
LOC100191728, LOC103650192, LOC100127531, LOC103655152

Phytohormone action > gibberellin > perception and signal transduction > substrate adaptor of SCF ubiquitin ligase (SLY) (4):
- LOC100283034 (F-box protein GID2)
- LOC100284224 (F-box protein GID2)
- LOC103653681 (F-box protein GID2)
- LOC100281285 (uncharacterized LOC100281285)

Identifier: 11.6.2
Parent bin: Phytohormone action > gibberellin
Child terms with annotated genes: Phytohormone action > gibberellin > perception and signal transduction > receptor protein (GID1) (1); Phytohormone action > gibberellin > perception and signal transduction > signal transducer (DELLA) (4); Phytohormone action > gibberellin > perception and signal transduction > substrate adaptor of SCF ubiquitin ligase (SLY) (4)
